Organism: Eragrostis curvula
Source: MapMan bin assignment (PLAZA 5.0)

Genes assigned to this bin (1):
- EJB05_19893

MapMan bin: RNA biosynthesis > RNA polymerase II-dependent transcription > transcription co-activation > MEDIATOR complex > tail module > component MED23
Identifier: 15.3.4.4.3.7
Parent bin: RNA biosynthesis > RNA polymerase II-dependent transcription > transcription co-activation > MEDIATOR complex > tail module
